Carbapenem biosynthesis - Buttiauxella selenatireducens
KEGG pathway bsel00332
Organism: Buttiauxella selenatireducens (Prokaryotes > Bacteria > Enterobacteria > Buttiauxella)
Derived from the reference map by orthology, which does not show that the pathway is active here.
Only part of this genome's gene assignments is listed here.
Class: Metabolism > Biosynthesis of other secondary metabolites

Reactions:
L-Glutamate => L-Glutamyl 5-phosphate. ATP + L-Glutamate <=> ADP + L-Glutamyl 5-phosphate (R00239, EC 2.7.2.11). Catalysed by glutamate 5-kinase: proB (RHD99_19335).
L-Glutamyl 5-phosphate => L-Glutamate 5-semialdehyde. L-Glutamate 5-semialdehyde + Orthophosphate + NADP+ <=> L-Glutamyl 5-phosphate + NADPH + H+ (R03313, EC 1.2.1.41). Catalysed by glutamate-5-semialdehyde dehydrogenase: proA (RHD99_19330).
